# Predicted complex DTD2-MYO1D
Organism: Homo sapiens
Complex Portal accession: CPX-15890

Components:
- MYO1D (Unconventional myosin-Id, UniProt O94832)
- DTD2 (D-aminoacyl-tRNA deacylase 2, UniProt Q96FN9)

hu.MAP: huMAP3_05357.1
Evidence: machine learning method evidence used in automatic assertion (ECO:0008004)